LPS lipid A biosynthesis in Nocardioides cavernae

Class: Bacterial outer membrane biogenesis. Proteins placed by automatic annotation (unreviewed entries).

Member: glucosamine-1-phosphate N-acetyltransferase (EC 2.3.1.157); UDP-N-acetylglucosamine diphosphorylase (EC 2.7.7.23). Genes: glmU (F4692_000647, A0A7Y9H088)
  alpha-D-glucosamine 1-phosphate + acetyl-CoA = N-acetyl-alpha-D-glucosamine 1-phosphate + CoA + H(+) [RHEA:13725]
  N-acetyl-alpha-D-glucosamine 1-phosphate + UTP + H(+) = UDP-N-acetyl-alpha-D-glucosamine + diphosphate [RHEA:13509]
